A KEGG organism pathway
Organism: Cronobacter turicensis (Prokaryotes > Bacteria > Enterobacteria > Cronobacter)
Genes are placed on KEGG's reference pathway by orthology. The organism may not use every step.

Reaction sequence 1 (genes listed for only part of it):
(1) L-Methionine => S-Adenosyl-L-methionine. Orthophosphate + Diphosphate + S-Adenosyl-L-methionine <=> ATP + L-Methionine + H2O (R00177, EC 2.5.1.6). Catalysed by S-adenosylmethionine synthetase: metK (CTU_34770).
(2) S-Adenosyl-L-methionine => S-Adenosylmethioninamine. S-Adenosyl-L-methionine + H+ <=> S-Adenosylmethioninamine + CO2 (R00178, EC 4.1.1.50). Catalysed by S-adenosylmethionine decarboxylase: speD (CTU_07590).
(3) S-Adenosylmethioninamine => 5'-Methylthioadenosine. S-Adenosylmethioninamine + Putrescine <=> 5'-Methylthioadenosine + Spermidine (R01920, EC 2.5.1.16). Catalysed by spermidine synthase: speE (CTU_07600).
(4) 5'-Methylthioadenosine => 5-Methylthio-D-ribose. 5'-Methylthioadenosine + H2O <=> Adenine + 5-Methylthio-D-ribose (R01401, EC 3.2.2.9). Catalysed by adenosylhomocysteine nucleosidase: mtnN (CTU_07900).
(5) 5-Methylthio-D-ribose => S-Methyl-5-thio-D-ribose 1-phosphate. ATP + 5-Methylthio-D-ribose <=> ADP + S-Methyl-5-thio-D-ribose 1-phosphate (R04143, EC 2.7.1.100). Catalysed by 5-methylthioribose kinase: mtnK (CTU_30320).
* Alternative to steps 4-5: 5'-Methylthioadenosine => S-Methyl-5-thio-D-ribose 1-phosphate. 5'-Methylthioadenosine + Orthophosphate <=> Adenine + S-Methyl-5-thio-D-ribose 1-phosphate (R01402, EC 2.4.2.28). Catalysed by purine-nucleoside/S-methyl-5'-thioadenosine phosphorylase / adenosine deaminase: yfiH (CTU_31820).
(6) S-Methyl-5-thio-D-ribose 1-phosphate <=> S-Methyl-5-thio-D-ribulose 1-phosphate (R04420, EC 5.3.1.23). Catalysed by methylthioribose-1-phosphate isomerase: mtnA (CTU_30310).
(7) S-Methyl-5-thio-D-ribulose 1-phosphate => 2,3-Diketo-5-methylthiopentyl-1-phosphate. S-Methyl-5-thio-D-ribulose 1-phosphate <=> 2,3-Diketo-5-methylthiopentyl-1-phosphate + H2O (R07392, EC 4.2.1.109). Catalysed by methylthioribulose-1-phosphate dehydratase: mtnB (CTU_12380).
(8) 2,3-Diketo-5-methylthiopentyl-1-phosphate => 2-Hydroxy-3-keto-5-methylthiopentenyl-1-phosphate. Reaction R07393. No gene is listed for this step.
(9) 2-Hydroxy-3-keto-5-methylthiopentenyl-1-phosphate => 1,2-Dihydroxy-5-(methylthio)pent-1-en-3-one. Reaction R07394. No gene is listed for this step.
* Alternative to steps 8-9: 2,3-Diketo-5-methylthiopentyl-1-phosphate => 1,2-Dihydroxy-5-(methylthio)pent-1-en-3-one. 2,3-Diketo-5-methylthiopentyl-1-phosphate + H2O <=> 1,2-Dihydroxy-5-(methylthio)pent-1-en-3-one + Orthophosphate (R07395, EC 3.1.3.77). Catalysed by enolase-phosphatase E1: mtnC (CTU_12370).
(10) 1,2-Dihydroxy-5-(methylthio)pent-1-en-3-one => 4-Methylthio-2-oxobutanoic acid. 1,2-Dihydroxy-5-(methylthio)pent-1-en-3-one + Oxygen <=> 4-Methylthio-2-oxobutanoic acid + Formate (R07364, EC 1.13.11.54). Catalysed by 1,2-dihydroxy-3-keto-5-methylthiopentene dioxygenase: mtnD (CTU_12360).
(11) 4-Methylthio-2-oxobutanoic acid => L-Methionine. 4-Methylthio-2-oxobutanoic acid + L-Glutamate <=> L-Methionine + 2-Oxoglutarate (R07396, EC 2.6.1.57). Catalysed by aromatic-amino-acid transaminase: tyrB (CTU_37610).

Reaction sequence 2 (genes listed for only part of it):
(1) L-Aspartate => 4-Phospho-L-aspartate. ATP + L-Aspartate <=> ADP + 4-Phospho-L-aspartate (R00480, EC 2.7.2.4). Catalysed by aspartate kinase: lysC (CTU_37900); bifunctional aspartokinase / homoserine dehydrogenase 1: thrA (CTU_06300); bifunctional aspartokinase / homoserine dehydrogenase 2: metL (CTU_01810).
(2) 4-Phospho-L-aspartate => L-Aspartate 4-semialdehyde. L-Aspartate 4-semialdehyde + Orthophosphate + NADP+ <=> 4-Phospho-L-aspartate + NADPH + H+ (R02291, EC 1.2.1.11). Catalysed by aspartate-semialdehyde dehydrogenase: asd (CTU_39420).
(3) L-Aspartate 4-semialdehyde <=> L-Homoserine. L-Homoserine + NAD+ <=> L-Aspartate 4-semialdehyde + NADH + H+ (R01773, EC 1.1.1.3). Catalysed by bifunctional aspartokinase / homoserine dehydrogenase 1: thrA; bifunctional aspartokinase / homoserine dehydrogenase 2: metL. Alternatively: L-Homoserine + NADP+ <=> L-Aspartate 4-semialdehyde + NADPH + H+ (R01775, EC 1.1.1.3). Catalysed by bifunctional aspartokinase / homoserine dehydrogenase 1: thrA; bifunctional aspartokinase / homoserine dehydrogenase 2: metL.
(4) L-Homoserine <=> O-Succinyl-L-homoserine. Succinyl-CoA + L-Homoserine <=> CoA + O-Succinyl-L-homoserine (R01777, EC 2.3.1.46). Catalysed by homoserine O-succinyltransferase/O-acetyltransferase: metA (CTU_38050).
(5) O-Succinyl-L-homoserine => L-Cystathionine. O-Succinyl-L-homoserine + L-Cysteine <=> L-Cystathionine + Succinate (R03260, EC 2.5.1.48). Catalysed by cystathionine gamma-synthase: metB (CTU_01800).
(6) From the product of step 3: L-Homoserine => O-Phospho-L-homoserine. ATP + L-Homoserine <=> ADP + O-Phospho-L-homoserine (R01771, EC 2.7.1.39). Catalysed by homoserine kinase: thrB (CTU_06310).
(7) O-Phospho-L-homoserine => L-Cystathionine. Reaction R13363. No gene is listed for this step.
(8) L-Cystathionine => L-Homocysteine. L-Cystathionine + H2O <=> L-Homocysteine + Ammonia + Pyruvate (R01286, EC 4.4.1.13). Catalysed by cysteine-S-conjugate beta-lyase: metC (CTU_35990); cysteine-S-conjugate beta-lyase: malY (CTU_20140), CTU_25600.
(9) L-Homocysteine => L-Methionine. 5-Methyltetrahydrofolate + L-Homocysteine <=> Tetrahydrofolate + L-Methionine (R00946, EC 2.1.1.13). Catalysed by 5-methyltetrahydrofolate--homocysteine methyltransferase: metH (CTU_38000). Alternatively: 5-Methyltetrahydropteroyltri-L-glutamate + L-Homocysteine <=> Tetrahydropteroyltri-L-glutamate + L-Methionine (R04405, EC 2.1.1.14). Catalysed by 5-methyltetrahydropteroyltriglutamate--homocysteine methyltransferase: metE (CTU_02600).

Reaction sequence 3:
(1) L-Serine <=> O-Acetyl-L-serine. L-Serine + Acetyl-CoA <=> O-Acetyl-L-serine + CoA (R00586, EC 2.3.1.30). Catalysed by serine O-acetyltransferase: cysE (CTU_41160).
(2) O-Acetyl-L-serine + Hydrogen sulfide => L-Cysteine. O-Acetyl-L-serine + Hydrogen sulfide <=> L-Cysteine + Acetate (R00897, EC 2.5.1.47). Catalysed by cysteine synthase: cysK (CTU_30110), CTU_10350.

Reaction sequence 4:
(1) L-Serine + L-Homocysteine => L-Cystathionine. L-Serine + L-Homocysteine <=> L-Cystathionine + H2O (R01290, EC 4.2.1.22). Catalysed by cystathionine beta-synthase: CTU_11050.
(2) L-Cystathionine <=> L-Cysteine. L-Cystathionine + H2O <=> L-Cysteine + Ammonia + 2-Oxobutanoate (R01001, EC 4.4.1.1). Catalysed by cystathionine gamma-lyase: metC (CTU_11060).

Reaction sequence 5 (genes listed for only part of it):
(1) L-Methionine => S-Adenosyl-L-methionine. Reaction R00177 (metK), as in step 1 of reaction sequence 1.
(2) S-Adenosyl-L-methionine => S-Adenosyl-L-homocysteine. Reaction R10404. No gene is listed for this step.
(3) S-Adenosyl-L-homocysteine => S-Ribosyl-L-homocysteine. S-Adenosyl-L-homocysteine + H2O <=> S-Ribosyl-L-homocysteine + Adenine (R00194, EC 3.2.2.9). Catalysed by adenosylhomocysteine nucleosidase: mtnN.
(4) S-Ribosyl-L-homocysteine => L-Homocysteine. S-Ribosyl-L-homocysteine <=> (S)-4,5-Dihydroxypentane-2,3-dione + L-Homocysteine (R01291, EC 4.4.1.21). Catalysed by S-ribosylhomocysteine lyase: luxS (CTU_32870).
(5) L-Homocysteine => L-Cystathionine. Reaction R10305. No gene is listed for this step.
(6) L-Cystathionine <=> L-Cysteine. Reaction R01001 (metC), as in step 2 of reaction sequence 4.

Further reactions:
* S-Adenosyl-L-methionine => S-Adenosyl-L-homocysteine. S-Adenosyl-L-methionine + DNA cytosine <=> S-Adenosyl-L-homocysteine + 5-Methylcytosine in DNA (R04858, EC 2.1.1.37). Catalysed by DNA (cytosine-5)-methyltransferase 1: dcm (CTU_26770).
* 1,2-Dihydroxy-5-(methylthio)pent-1-en-3-one => 3-(Methylthio)propanoate. 1,2-Dihydroxy-5-(methylthio)pent-1-en-3-one + Oxygen <=> 3-(Methylthio)propanoate + Formate + CO (R07363, EC 1.13.11.53). Catalysed by 1,2-dihydroxy-3-keto-5-methylthiopentene dioxygenase: mtnD.
* L-Homocysteine => L-Methionine. S-Methyl-L-methionine + L-Homocysteine <=> 2 L-Methionine (R11063, EC 2.1.1.10). Catalysed by homocysteine S-methyltransferase: mmuM (CTU_09370).
* L-Homoserine => O-Acetyl-L-homoserine. Acetyl-CoA + L-Homoserine <=> CoA + O-Acetyl-L-homoserine (R01776, EC 2.3.1.31). Catalysed by homoserine O-succinyltransferase/O-acetyltransferase: metA.
* O-Acetyl-L-homoserine => L-Homocysteine. O-Acetyl-L-homoserine + Thiosulfate + Thioredoxin + H+ <=> L-Homocysteine + Sulfite + Thioredoxin disulfide + Acetate (R02026). Catalysed by cystathionine gamma-synthase: metB.
* O-Acetyl-L-homoserine => L-Cystathionine. O-Acetyl-L-homoserine + L-Cysteine <=> L-Cystathionine + Acetate (R03217, EC 2.5.1.48). Catalysed by cystathionine gamma-synthase: metB.
* O-Succinyl-L-homoserine => 2-Oxobutanoate. O-Succinyl-L-homoserine + H2O <=> 2-Oxobutanoate + Succinate + Ammonia (R00999, EC 2.5.1.48). Catalysed by cystathionine gamma-synthase: metB.
* 2-Oxobutanoate <=> (S)-2-Aminobutanoate. (S)-2-Aminobutanoate + 2-Oxoglutarate <=> 2-Oxobutanoate + L-Glutamate (R10991, EC 2.6.1.42). Catalysed by branched-chain amino acid aminotransferase: ilvE (CTU_02090).
* (S)-2-Aminobutanoate => gamma-L-Glutamyl-L-2-aminobutyrate. ATP + L-Glutamate + (S)-2-Aminobutanoate <=> ADP + Orthophosphate + gamma-L-Glutamyl-L-2-aminobutyrate (R10993, EC 6.3.2.2). Catalysed by glutamate---cysteine ligase: gshA (CTU_32880).
* O-Succinyl-L-homoserine => L-Homocysteine. O-Succinyl-L-homoserine + Hydrogen sulfide <=> L-Homocysteine + Succinate (R01288, EC 2.5.1.48). Catalysed by cystathionine gamma-synthase: metB.
* L-Cysteine <=> Pyruvate. L-Cysteine + H2O <=> Hydrogen sulfide + Pyruvate + Ammonia (R00782, EC 4.4.1.1, 4.4.1.13, 4.4.1.28). Catalysed by cystathionine gamma-lyase: metC; cysteine-S-conjugate beta-lyase: metC; cysteine-S-conjugate beta-lyase: malY, CTU_25600; L-cysteine desulfidase: CTU_10350.
* 3-Sulfino-L-alanine => 3-Sulfinylpyruvate. 3-Sulfino-L-alanine + 2-Oxoglutarate <=> 3-Sulfinylpyruvate + L-Glutamate (R02619, EC 2.6.1.1). Catalysed by aspartate aminotransferase: aspC (CTU_15360).
* Mercaptopyruvate => 3-Mercaptolactate. 3-Mercaptolactate + NAD+ <=> Mercaptopyruvate + NADH + H+ (R03104, EC 1.1.1.27). Catalysed by L-lactate dehydrogenase: ldh2 (CTU_21690).
* Mercaptopyruvate => Pyruvate. Mercaptopyruvate + Thioredoxin <=> Hydrogen sulfide + Pyruvate + Thioredoxin disulfide (R03105, EC 2.8.1.2). Catalysed by thiosulfate/3-mercaptopyruvate sulfurtransferase: sseA (CTU_31180).
* L-Cysteine <=> Mercaptopyruvate. L-Cysteine + 2-Oxoglutarate <=> Mercaptopyruvate + Glutamate (R00896, EC 2.6.1.1). Catalysed by aspartate aminotransferase: aspC.
* L-Cysteate <=> 3-Sulfopyruvate. L-Cysteate + 2-Oxoglutarate <=> 3-Sulfopyruvate + L-Glutamate (R02433, EC 2.6.1.1). Catalysed by aspartate aminotransferase: aspC.
* L-Cysteine <=> D-Cysteine (R00903, EC 5.1.1.10). Catalysed by amino-acid racemase: ygeA (CTU_33960).
* D-Cysteine => Pyruvate. D-Cysteine + H2O <=> Hydrogen sulfide + Ammonia + Pyruvate (R01874, EC 4.4.1.15). Catalysed by D-cysteine desulfhydrase: dcyD (CTU_26220).
* L-Cystine => Thiocysteine. L-Cystine + H2O <=> Pyruvate + Ammonia + Thiocysteine (R02408, EC 4.4.1.1, 4.4.1.13). Catalysed by cystathionine gamma-lyase: metC; cysteine-S-conjugate beta-lyase: metC; cysteine-S-conjugate beta-lyase: malY, CTU_25600.
* L-Serine => Dehydroalanine. L-Serine <=> Dehydroalanine + H2O (R00590, EC 4.3.1.17). Catalysed by L-serine dehydratase: sdaA (CTU_24970), sdaB (CTU_33550).
* O-Phospho-L-serine <=> 3-Phosphonooxypyruvate. O-Phospho-L-serine + 2-Oxoglutarate <=> 3-Phosphonooxypyruvate + L-Glutamate (R04173, EC 2.6.1.52). Catalysed by phosphoserine aminotransferase: serC (CTU_15130).
* 3-Phosphonooxypyruvate <=> 3-Phospho-D-glycerate. 3-Phospho-D-glycerate + NAD+ <=> 3-Phosphonooxypyruvate + NADH + H+ (R01513, EC 1.1.1.95). Catalysed by D-3-phosphoglycerate dehydrogenase / 2-oxoglutarate reductase: serA (CTU_34620).
* O-Phospho-L-serine => L-Cysteine. O-Phospho-L-serine + Hydrogen sulfide <=> L-Cysteine + Orthophosphate (R07274, EC 2.5.1.47). Catalysed by cysteine synthase: cysK, CTU_10350.
* O-Acetyl-L-serine => S-Sulfo-L-cysteine. O-Acetyl-L-serine + Thiosulfate <=> S-Sulfo-L-cysteine + Acetate (R03132, EC 2.5.1.144). Catalysed by S-sulfo-L-cysteine synthase (O-acetyl-L-serine-dependent): cysM (CTU_30170).
* L-Methionine S-oxide => L-Methionine. L-Methionine + Thioredoxin disulfide + H2O <=> L-Methionine S-oxide + Thioredoxin (R02025, EC 1.8.4.14). Catalysed by L-methionine (R)-S-oxide reductase: yebR (CTU_25150).
* (2R)-3-Sulfolactate <=> 3-Sulfopyruvate. (2R)-3-Sulfolactate + NAD+ <=> 3-Sulfopyruvate + NADH + H+ (R07136, EC 1.1.1.37). Catalysed by malate dehydrogenase: mdh (CTU_03560).

This pathway is Cysteine and methionine metabolism - Cronobacter turicensis.
KEGG pathway ctu00270
Class: Metabolism > Amino acid metabolism

Modules complete in this genome:
* Cysteine biosynthesis, serine => cysteine (M00021)
* Methionine salvage pathway (M00034)
* Cysteine biosynthesis, homocysteine + serine => cysteine (M00338)
* Methionine biosynthesis, aspartate => homoserine => methionine (M00017)
